MapMan bin: Cell cycle organisation > DNA replication > elongation > DNA polymerase delta complex > component POLD1
Species: Lotus japonicus
Database: MapMan bin assignment (PLAZA 5.0)
Identifier: 13.2.3.2.1
Parent bin: Cell cycle organisation > DNA replication > elongation > DNA polymerase delta complex

Genes assigned to this bin (1):
- Lj1g0002975
